Propanoyl-CoA degradation in Rhizobium metallidurans

Class: Metabolic intermediate metabolism. Proteins placed by automatic annotation (unreviewed entries).

Sub-pathway: succinyl-CoA from propanoyl-CoA
Step 1 of 3: propionyl-CoA carboxylase (EC 6.4.1.3). Genes: GGQ67_004300 (A0A7W6GCY8)
  propanoyl-CoA + hydrogencarbonate + ATP = (S)-methylmalonyl-CoA + ADP + phosphate + H(+) [RHEA:23720]
